# Galactose metabolism - Halarcobacter ebronensis
KEGG pathway hebr00052
Organism: Halarcobacter ebronensis (Prokaryotes > Bacteria > Campylobacterota > Halarcobacter)
Derived from the reference map by orthology, which does not show that the pathway is active here.
Class: Metabolism > Carbohydrate metabolism

## Reactions
* alpha-D-Galactose 1-phosphate + UDP-glucose <=> UDP-alpha-D-galactose + D-Glucose 1-phosphate. UDP-glucose + alpha-D-Galactose 1-phosphate <=> D-Glucose 1-phosphate + UDP-alpha-D-galactose (R00955, EC 2.7.7.12). Catalysed by UDPglucose--hexose-1-phosphate uridylyltransferase: galT (AEBR_2784).
* UDP-alpha-D-galactose <=> UDP-alpha-D-galactofuranose (R00505, EC 5.4.99.9). Catalysed by UDP-galactopyranose mutase: AEBR_2861.
* D-Tagatose 6-phosphate <=> D-Tagatose 1,6-bisphosphate. D-Tagatose 6-phosphate + ATP <=> D-Tagatose 1,6-bisphosphate + ADP (R03236, EC 2.7.1.11). Catalysed by 6-phosphofructokinase 1: pfk (AEBR_2787).
* D-Tagatose 6-phosphate <=> D-Tagatose 1,6-bisphosphate. CTP + D-Tagatose 6-phosphate <=> CDP + D-Tagatose 1,6-bisphosphate (R03237, EC 2.7.1.11). Catalysed by 6-phosphofructokinase 1: pfk.
* D-Tagatose 6-phosphate <=> D-Tagatose 1,6-bisphosphate. UTP + D-Tagatose 6-phosphate <=> UDP + D-Tagatose 1,6-bisphosphate (R03238, EC 2.7.1.11). Catalysed by 6-phosphofructokinase 1: pfk.
* D-Tagatose 6-phosphate <=> D-Tagatose 1,6-bisphosphate. ITP + D-Tagatose 6-phosphate <=> IDP + D-Tagatose 1,6-bisphosphate (R03239, EC 2.7.1.11). Catalysed by 6-phosphofructokinase 1: pfk.
* alpha-D-Glucose <=> alpha-D-Glucose 6-phosphate. ATP + alpha-D-Glucose <=> ADP + alpha-D-Glucose 6-phosphate (R01786, EC 2.7.1.2). Catalysed by glucokinase: AEBR_0344.
* D-Glucose 1-phosphate <=> UDP-glucose. UTP + D-Glucose 1-phosphate <=> Diphosphate + UDP-glucose (R00289, EC 2.7.7.9). Catalysed by UTP--glucose-1-phosphate uridylyltransferase: galU (AEBR_2393).
* D-Glucose 1-phosphate <=> alpha-D-Glucose 6-phosphate (R00959, EC 5.4.2.2). Catalysed by phosphoglucomutase: pgmA (AEBR_2781); phosphomannomutase / phosphoglucomutase: AEBR_0131.

## Compounds on the reference map, across all species
UDP-glucose; D-Glucose; UDP-alpha-D-galactose; D-Fructose 6-phosphate; Sucrose; D-Fructose; D-Glucose 1-phosphate; Glycerone phosphate; Glycerol; D-Glyceraldehyde 3-phosphate; D-Galactose; myo-Inositol; D-Mannose; Lactose; alpha-D-Glucose; alpha-D-Galactose 1-phosphate; Raffinose; D-Glyceraldehyde; alpha-D-Glucose 6-phosphate; D-Sorbitol; D-Tagatose; D-Galactonate; alpha-D-Galactose; D-Tagatose 6-phosphate; D-Galactose 6-phosphate; N-Acetyl-D-galactosamine; 2-Dehydro-3-deoxy-D-galactonate; alpha-D-Galactosyl-(1->3)-1D-myo-inositol; 2-Dehydro-3-deoxy-6-phospho-D-galactonate; Stachyose; Galactitol; D-Galactosamine; D-Galactono-1,5-lactone; D-Galactono-1,4-lactone; UDP-alpha-D-galactofuranose; D-Tagatose 1,6-bisphosphate; Lactose 6'-phosphate; Melibiitol; Epimelibiose; 3-beta-D-Galactosyl-sn-glycerol; Melibiose; D-Gal alpha 1->6D-Gal alpha 1->6D-Glucose; Galactan; Galactitol 1-phosphate; N-Acetyl-D-galactosamine 6-phosphate; D-Galactosamine 6-phosphate

## Related pathways
* Glycolysis / Gluconeogenesis; Pentose phosphate pathway; Pentose and glucuronate interconversions; Fructose and mannose metabolism; Amino sugar and nucleotide sugar metabolism
